L-methionine biosynthesis via de novo pathway in Ruegeria intermedia

Class: Amino-acid biosynthesis. Proteins placed by automatic annotation (unreviewed entries).

Sub-pathway: L-homocysteine from O-succinyl-L-homoserine
Step 1 of 1. Genes: metZ (SAMN05444279_11340, A0A1M4XXP5)
  O-succinyl-L-homoserine + hydrogen sulfide = L-homocysteine + succinate [RHEA:27826]

Sub-pathway: L-homoserine from L-aspartate
Step 1 of 3: aspartate kinase (EC 2.7.2.4). Genes: SAMN05444279_11038 (A0A1M4WZQ3)
  L-aspartate + ATP = 4-phospho-L-aspartate + ADP [RHEA:23776]
Step 2 of 3: aspartate-semialdehyde dehydrogenase (EC 1.2.1.11). Genes: asd (SAMN05444279_10121, A0A1M4SBE5)
  L-aspartate 4-semialdehyde + phosphate + NADP(+) = 4-phospho-L-aspartate + NADPH + H(+) [RHEA:24284]

Sub-pathway: O-acetyl-L-homoserine from L-homoserine
Step 1 of 1: homoserine O-acetyltransferase (EC 2.3.1.31). Genes: metAA (SAMN05444279_106171, A0A1M4VP79)
  L-homoserine + acetyl-CoA = O-acetyl-L-homoserine + CoA [RHEA:13701]

Not placed at a step:
Other members. Genes: SAMN05444279_12230 (A0A1M4ZX80)
